Thiamine metabolism - Sphingomonas alpina
KEGG pathway spap00730
Organism: Sphingomonas alpina (Prokaryotes > Bacteria > Alphaproteobacteria > Sphingomonas)
Projected from a reference pathway through KEGG orthologs, so not all of it need apply to this organism.
Class: Metabolism > Metabolism of cofactors and vitamins

Thiamine biosynthesis, prokaryotes, AIR (+ DXP/tyrosine) => TMP/TPP (module M00127, partly present)
1) Sulfur-carrier protein => Adenylyl-[sulfur-carrier protein]. Reaction R07459. No gene is listed for this step.
2) Adenylyl-[sulfur-carrier protein] => Thiocarboxy-[sulfur-carrier protein]. Reaction R07461. No gene is listed for this step.
3) New starting compound: L-Tyrosine => Iminoglycine. Reaction R10246. No gene is listed for this step.
4) 1-Deoxy-D-xylulose 5-phosphate + Iminoglycine + Thiocarboxy-[sulfur-carrier protein] => 2-[(2R,5Z)-2-Carboxy-4-methylthiazol-5(2H)-ylidene]ethyl phosphate. 1-Deoxy-D-xylulose 5-phosphate + Iminoglycine + Thiocarboxy-[sulfur-carrier protein] <=> 2-[(2R,5Z)-2-Carboxy-4-methylthiazol-5(2H)-ylidene]ethyl phosphate + Sulfur-carrier protein + 2 H2O (R10247, EC 2.8.1.10). Catalysed by thiazole synthase: H3Z74_03485.
5) 2-[(2R,5Z)-2-Carboxy-4-methylthiazol-5(2H)-ylidene]ethyl phosphate => 2-(2-Carboxy-4-methylthiazol-5-yl)ethyl phosphate. Reaction R09977. No gene is listed for this step.
6) New starting compound: Aminoimidazole ribotide => 4-Amino-2-methyl-5-(phosphooxymethyl)pyrimidine. Aminoimidazole ribotide + S-Adenosyl-L-methionine <=> 4-Amino-2-methyl-5-(phosphooxymethyl)pyrimidine + 5'-Deoxyadenosine + L-Methionine + Formate + CO (R03472, EC 4.1.99.17). Catalysed by phosphomethylpyrimidine synthase: thiC (H3Z74_21180).
7) 4-Amino-2-methyl-5-(phosphooxymethyl)pyrimidine => 4-Amino-5-hydroxymethyl-2-methylpyrimidine diphosphate. ATP + 4-Amino-2-methyl-5-(phosphooxymethyl)pyrimidine <=> ADP + 4-Amino-5-hydroxymethyl-2-methylpyrimidine diphosphate (R04509, EC 2.7.4.7). Catalysed by hydroxymethylpyrimidine/phosphomethylpyrimidine kinase: H3Z74_00070.
8) 4-Amino-5-hydroxymethyl-2-methylpyrimidine diphosphate + 2-(2-Carboxy-4-methylthiazol-5-yl)ethyl phosphate => Thiamin monophosphate. 4-Amino-5-hydroxymethyl-2-methylpyrimidine diphosphate + 2-(2-Carboxy-4-methylthiazol-5-yl)ethyl phosphate <=> Thiamin monophosphate + Diphosphate + CO2 (R10712, EC 2.5.1.3). Catalysed by thiamine-phosphate pyrophosphorylase: thiE (H3Z74_10830), H3Z74_20765.
9) Thiamin monophosphate => Thiamin diphosphate. ATP + Thiamin monophosphate <=> ADP + Thiamin diphosphate (R00617, EC 2.7.4.16). Catalysed by thiamine-monophosphate kinase: thiL (H3Z74_18510).

Thiamine salvage pathway, HMP/HET => TMP (module M00899, partly present)
1) 5-(2-Hydroxyethyl)-4-methylthiazole => 4-Methyl-5-(2-phosphooxyethyl)thiazole. Reaction R04448. No gene is listed for this step.
2) New starting compound: 4-Amino-5-hydroxymethyl-2-methylpyrimidine => 4-Amino-2-methyl-5-(phosphooxymethyl)pyrimidine. ATP + 4-Amino-5-hydroxymethyl-2-methylpyrimidine <=> ADP + 4-Amino-2-methyl-5-(phosphooxymethyl)pyrimidine (R03471, EC 2.7.1.49). Catalysed by hydroxymethylpyrimidine/phosphomethylpyrimidine kinase: H3Z74_00070.
3) 4-Amino-2-methyl-5-(phosphooxymethyl)pyrimidine => 4-Amino-5-hydroxymethyl-2-methylpyrimidine diphosphate. Reaction R04509 (H3Z74_00070), as in step 7 of module M00127.
4) 4-Amino-5-hydroxymethyl-2-methylpyrimidine diphosphate + 4-Methyl-5-(2-phosphooxyethyl)thiazole => Thiamin monophosphate. 4-Amino-5-hydroxymethyl-2-methylpyrimidine diphosphate + 4-Methyl-5-(2-phosphooxyethyl)thiazole <=> Diphosphate + Thiamin monophosphate (R03223, EC 2.5.1.3). Catalysed by thiamine-phosphate pyrophosphorylase: thiE, H3Z74_20765.

Further reactions
- Thiamin diphosphate => Thiamin triphosphate. Thiamin diphosphate + ADP <=> Thiamin triphosphate + AMP (R11319, EC 2.7.4.3). Catalysed by adenylate kinase: H3Z74_14245.
- D-Glyceraldehyde 3-phosphate + Pyruvate => 1-Deoxy-D-xylulose 5-phosphate. Pyruvate + D-Glyceraldehyde 3-phosphate <=> 1-Deoxy-D-xylulose 5-phosphate + CO2 (R05636, EC 2.2.1.7). Catalysed by 1-deoxy-D-xylulose-5-phosphate synthase: dxs (H3Z74_11785).
- [Enzyme]-cysteine + L-Cysteine => [Enzyme]-S-sulfanylcysteine. [Enzyme]-cysteine + L-Cysteine <=> [Enzyme]-S-sulfanylcysteine + L-Alanine (R07460, EC 2.8.1.7). Catalysed by cysteine desulfurase: H3Z74_07340, H3Z74_07345.
